Organism: Elaeis guineensis
Source: MapMan bin assignment (PLAZA 5.0)

Genes assigned to this bin (4):
p5.00_sc00004_p0234, p5.00_sc00035_p0138, p5.00_sc00036_p0042, p5.00_sc00064_p0051

MapMan bin: Protein biosynthesis > ribosome biogenesis > small ribosomal subunit (SSU) > SSU proteome > component RPSa
Identifier: 17.1.3.1.1
Parent bin: Protein biosynthesis > ribosome biogenesis > small ribosomal subunit (SSU) > SSU proteome
